Pathway: Ubiquinone and other terpenoid-quinone biosynthesis - Bacillus weihaiensis
KEGG pathway bwh00130
Organism: Bacillus weihaiensis (Prokaryotes > Bacteria > Bacilli > Bacillus)
Derived from the reference map by orthology, which does not show that the pathway is active here.
Class: Metabolism > Metabolism of cofactors and vitamins

Ubiquinone (UQ), also called coenzyme Q, and plastoquinone (PQ) are electron carriers in oxidative phosphorylation and photosynthesis, respectively. The quinoid nucleus of ubiquinone is derived from the shikimate pathway; 4-hydroxybenzoate is directly formed from chorismate in bacteria, while it can be formed from either chorismate or tyrosine in yeast. The following biosynthesis of terpenoid moiety involves reactions of prenylation, decarboxylation, and three hydroxylations alternating with three methylations. The order of these reactions are somewhat different between bacteria and yeast. Phylloquinone (vitamin K1), menaquinone (vitamin K2), and tocopherol (vitamin E) are fat-soluble vitamins. Phylloquinone is a compound present in all photosynthetic plants serving as a cofactor for photosystem I-mediated electron transport. Menaquinone is an obligatory component of the electron-transfer pathway in bacteria.

## Menaquinone biosynthesis, chorismate (+ polyprenyl-PP) => menaquinol (module M00116, complete in this genome)
Step 1: Chorismate <=> Isochorismate (R01717, EC 5.4.4.2). Catalysed by menaquinone-specific isochorismate synthase: A9C19_03990.
Step 2: Isochorismate => 2-Succinyl-5-enolpyruvyl-6-hydroxy-3-cyclohexene-1-carboxylate. Isochorismate + 2-Oxoglutarate <=> 2-Succinyl-5-enolpyruvyl-6-hydroxy-3-cyclohexene-1-carboxylate + CO2 (R08165, EC 2.2.1.9). Catalysed by 2-succinyl-5-enolpyruvyl-6-hydroxy-3-cyclohexene-1-carboxylate synthase: A9C19_03995.
Step 3: 2-Succinyl-5-enolpyruvyl-6-hydroxy-3-cyclohexene-1-carboxylate => (1R,6R)-6-Hydroxy-2-succinylcyclohexa-2,4-diene-1-carboxylate. 2-Succinyl-5-enolpyruvyl-6-hydroxy-3-cyclohexene-1-carboxylate <=> (1R,6R)-6-Hydroxy-2-succinylcyclohexa-2,4-diene-1-carboxylate + Pyruvate (R08166, EC 4.2.99.20). Catalysed by 2-succinyl-6-hydroxy-2,4-cyclohexadiene-1-carboxylate synthase: A9C19_04000.
Step 4: (1R,6R)-6-Hydroxy-2-succinylcyclohexa-2,4-diene-1-carboxylate => 2-Succinylbenzoate. 2-Succinylbenzoate + H2O <=> (1R,6R)-6-Hydroxy-2-succinylcyclohexa-2,4-diene-1-carboxylate (R04031, EC 4.2.1.113). Catalysed by o-succinylbenzoate synthase: A9C19_04015.
Step 5: 2-Succinylbenzoate => 2-Succinylbenzoyl-CoA. ATP + 2-Succinylbenzoate + CoA <=> AMP + Diphosphate + 2-Succinylbenzoyl-CoA (R04030, EC 6.2.1.26). Catalysed by o-succinylbenzoate---CoA ligase: A9C19_04010.
Step 6: 2-Succinylbenzoyl-CoA <=> 1,4-Dihydroxy-2-naphthoyl-CoA. 2-Succinylbenzoyl-CoA <=> 1,4-Dihydroxy-2-naphthoyl-CoA + H2O (R07263, EC 4.1.3.36). Catalysed by naphthoate synthase: A9C19_04005.
Step 7: 1,4-Dihydroxy-2-naphthoyl-CoA => 1,4-Dihydroxy-2-naphthoate. 1,4-Dihydroxy-2-naphthoyl-CoA + H2O <=> 1,4-Dihydroxy-2-naphthoate + CoA (R07262, EC 3.1.2.28). Catalysed by 1,4-dihydroxy-2-naphthoyl-CoA hydrolase: A9C19_03280.
Step 8: 1,4-Dihydroxy-2-naphthoate + all-trans-Polyprenyl diphosphate => Demethylmenaquinol. all-trans-Polyprenyl diphosphate + 1,4-Dihydroxy-2-naphthoate <=> Demethylmenaquinol + Diphosphate + CO2 (R10757, EC 2.5.1.74). Catalysed by 1,4-dihydroxy-2-naphthoate polyprenyltransferase: A9C19_03985.
Step 9: Demethylmenaquinol => Menaquinol. Demethylmenaquinol + S-Adenosyl-L-methionine <=> Menaquinol + S-Adenosyl-L-homocysteine (R09736, EC 2.1.1.163). Catalysed by demethylmenaquinone methyltransferase / 2-methoxy-6-polyprenyl-1,4-benzoquinol methylase: A9C19_07465.

## Further reactions
  2-Methoxy-6-all-trans-polyprenyl-1,4-benzoquinol => 5-Methoxy-2-methyl-3-(all-trans-polyprenyl)benzene-1,4-diol. S-Adenosyl-L-methionine + 2-Methoxy-6-all-trans-polyprenyl-1,4-benzoquinol <=> S-Adenosyl-L-homocysteine + 5-Methoxy-2-methyl-3-(all-trans-polyprenyl)benzene-1,4-diol (R09737, EC 2.1.1.201). Catalysed by demethylmenaquinone methyltransferase / 2-methoxy-6-polyprenyl-1,4-benzoquinol methylase: A9C19_07465.
  Phylloquinone => Phylloquinol. Phylloquinone + NADH + H+ <=> Phylloquinol + NAD+ (R03816, EC 1.6.5.2). Catalysed by NAD(P)H dehydrogenase (quinone): A9C19_16205.
  Menaquinone => Menaquinol. Menaquinone + H+ + NADH <=> Menaquinol + NAD+ (R02964, EC 1.6.5.2). Catalysed by NAD(P)H dehydrogenase (quinone): A9C19_16205.
  2-Polyprenyl-6-methoxy-1,4-benzoquinone + S-Adenosyl-L-methionine <=> 2-Polyprenyl-3-methyl-6-methoxy-1,4-benzoquinone + S-Adenosyl-L-homocysteine (R08774). Catalysed by demethylmenaquinone methyltransferase / 2-methoxy-6-polyprenyl-1,4-benzoquinol methylase: A9C19_07465.

## Modules complete in this genome
  Menaquinone biosynthesis, chorismate (+ polyprenyl-PP) => menaquinol (M00116)
